Pathway: Tight junction - Anas acuta (northern pintail)
KEGG pathway aacu04530
Organism: Anas acuta (northern pintail) (Eukaryotes > Animals > Birds > Anseriformes)
Genes are placed on KEGG's reference pathway by orthology. The organism may not use every step.
Only part of this genome's gene assignments is listed here.
Class: Cellular Processes > Cellular community - eukaryotes

## Interactions and regulation (reference wiring, genes placed by orthology)
  CDC42 activates PARD6G/PARD6A/PARD6B.
  PARD6G/PARD6A/PARD6B binds PALS1 and PRKCI/PRKCZ.
  PRKCI/PRKCZ binds AMOT/AMOTL1/AMOTL2.
  PRKCI/PRKCZ activates PARD3 and LLGL2/LLGL1 by phosphorylation.
  AMOT/AMOTL1/AMOTL2 inhibits ARHGAP17.
  ARHGAP17 inhibits CDC42 and RAC1.
  PARD3 inhibits TIAM1.
  TIAM1 activates RAC1.
  LLGL2/LLGL1 binds DLG1 and SCRIB.
  PALS1 binds MPP4, PATJ and MPDZ.
  PATJ binds AMOT/AMOTL1/AMOTL2.
  MPDZ binds AMOT/AMOTL1/AMOTL2.
  PPP2CB group (PPP2CB, PPP2CA, PPP2R2A, PPP2R2C, PPP2R2D, PPP2R2B) inhibits PRKCI/PRKCZ by dephosphorylation.
  NF2/137842079 [NF2] inhibits AMOT/AMOTL1/AMOTL2.
  CLDN5 group (CLDN5, CLDN19, CLDN25, CLDN17, CLDN12, CLDN10, CLDN20, CLDN23, CLDN34, CLDN14, CLDN1, CLDN11, CLDN18, CLDN16, CLDN2, 137842143 [CLDN], 137842166 [CLDN], 137842263 [CLDN], 137843251 [CLDN], 137856210 [CLDN], 137856211 [CLDN], 137859940 [CLDN], 137861033 [CLDN]) binds CLDN5 group.
  CLDN5 group binds TJP3 and PARD3.
  TJP3 binds PATJ.
  OCLN binds OCLN.
  OCLN binds PARD3.
  F11R/JAM2/JAM3 binds F11R/JAM2/JAM3.
  F11R/JAM2/JAM3 binds PARD3.
  TJAP1 binds DLG3.
  CGN activates GATA4.
  GATA4 induces expression of CLDN5 group.
  RHOA activates GATA4.
  NEDD4/NEDD4L ubiquitinates DLG3.
  MARVELD3/137850648 [MARVELD3] binds MARVELD3/137850648 [MARVELD3].
  CFTR binds NHERF1.
  NHERF1 binds EZR/RDX/MSN.
  EZR/RDX/MSN binds ACTG1/ACTB/137863032 [ACTB_G1].
  MAPK10/MAPK8/MAPK9 activates JUN by phosphorylation.
  JUN induces expression of 137846255 [CD1].
  The complex of CDK4 + YBX3 binds CDK4.
  The complex of CDK4 + YBX3 activates CCND1.
  The complex of CDK4 + YBX3 induces expression of PCNA.
  The complex of CDK4 + YBX3 represses expression of ERBB2 and RUNX1.
  Calcium cation activates MAP3K5.
  MAPK10/MAPK8/MAPK9 activates SRC.
  SRC activates OCLN by phosphorylation.
  PRKCE activates EZR/RDX/MSN by phosphorylation.
  PPP2CB group inhibits OCLN by dephosphorylation.
  CTTN/137850014 [CTTN] binds ACTR2 group (ACTR2, ACTR3B, ACTR3, ARPC5L, ARPC5, ARPC3, ARPC1B, ARPC1A, ARPC2), ACTG1/ACTB/137863032 [ACTB_G1] and WHAMM.
  CGN binds ARHGEF18.
  ARHGEF18 activates RHOA.
  ARHGEF18 binds PATJ.
  RHOA activates ROCK1/ROCK2.
  ROCK1/ROCK2 activates MYL2.
  The complex of ACTR2 group + ACTG1/ACTB/137863032 [ACTB_G1] + WHAMM binds ACTR2 group.
  PARD3 activates PATJ.
  RAB13 inhibits PRKACB.
  PRKACB activates VASP by phosphorylation.
  IGSF5 binds IGSF5.
  IGSF5 binds MAGI1.
  MAGI1 binds SYNPO and ACTN1.
  PRKCI/PRKCZ inhibits EPB41L4B by phosphorylation.
  PRKCI/PRKCZ binds PARD6G/PARD6A/PARD6B.
  PRKCI/PRKCZ activates STK11 by phosphorylation.
  EPB41L4B activates ARHGEF18.
  STK11 activates PRKAA1 group (PRKAA1, PRKAA2, PRKAB1, PRKAB2, PRKAG1, PRKAG2, PRKAG3) by phosphorylation.
  STK11 activates ARHGEF18.
  PRKAA1 group indirectly activates MYL2 by phosphorylation.
  MYL2 activates MYH10 group (MYH10, MYH9, MYH11, MYL6, MYL9).
  ACTG1/ACTB/137863032 [ACTB_G1] binds SYNPO and ACTN1.
  137848016 [MARVELD2] binds 137848016 [MARVELD2].
  137848016 [MARVELD2] binds 137859012 [TUBA].
  137859012 [TUBA] activates CDC42.
  CDC42 activates WHAMM.
  WHAMM binds ACTR2 group and ACTG1/ACTB/137863032 [ACTB_G1].
  ACTR2 group binds ACTG1/ACTB/137863032 [ACTB_G1].
  F11R binds F11R.
  F11R binds AFDN.
  AFDN binds TJP2.
  TJP2 binds RAPGEF2.
  F11R binds RAPGEF6 and TJP2.

## Genes
  CDK4 (137846009): cyclin-dependent kinase 4 [K02089; EC 2.7.11.22]
  PARD3 (137852157): partitioning defective protein 3 [K04237]
  PRKACB (137860561): protein kinase A [K04345; EC 2.7.11.11]
  PPP2R2A (137845144): serine/threonine-protein phosphatase 2A regulatory subunit B [K04354]
  PPP2R2C (137855578): serine/threonine-protein phosphatase 2A regulatory subunit B [K04354]
  PPP2R2D (137859841): serine/threonine-protein phosphatase 2A regulatory subunit B [K04354]
  PPP2R2B (137864188): serine/threonine-protein phosphatase 2A regulatory subunit B [K04354]
  PPP2CB (137856301): serine/threonine-protein phosphatase 2A catalytic subunit [K04382; EC 3.1.3.16]
  PPP2CA (137864041): serine/threonine-protein phosphatase 2A catalytic subunit [K04382; EC 3.1.3.16]
  RAC1 (137864702): Ras-related C3 botulinum toxin substrate 1 [K04392]
  CDC42 (137843252): cell division control protein 42 [K04393]
  MAP3K5 (137854196): mitogen-activated protein kinase kinase kinase 5 [K04426; EC 2.7.11.25]
  MAPK10 (137855884): mitogen-activated protein kinase 8/9/10 (c-Jun N-terminal kinase) [K04440; EC 2.7.11.24]
  MAPK8 (137859146): mitogen-activated protein kinase 8/9/10 (c-Jun N-terminal kinase) [K04440; EC 2.7.11.24]
  MAPK9 (137864023): mitogen-activated protein kinase 8/9/10 (c-Jun N-terminal kinase) [K04440; EC 2.7.11.24]
  JUN (137860570): transcription factor AP-1 [K04448]
  CCND1 (137857710): G1/S-specific cyclin-D1 [K04503]
  RHOA (137862711): Ras homolog gene family, member A [K04513]
  ROCK1 (137850930): Rho-associated protein kinase 1 [K04514; EC 2.7.11.39]
  PCNA (137845209): proliferating cell nuclear antigen [K04802]
  CACNA1D (137862494): voltage-dependent calcium channel L type alpha-1D [K04851]
  CFTR (137849684): cystic fibrosis transmembrane conductance regulator [K05031; EC 5.6.1.6]
  ERBB2 (137844494): receptor tyrosine-protein kinase erbB-2 [K05083; EC 2.7.10.1]
  MAGI1 (137862393): atrophin-1 interacting protein 3 (BAI1-associated protein 1) [K05631]
  ACTG1 (137841710): actin beta/gamma 1 [K05692]
  137863032: actin beta/gamma 1 [K05692]
  ACTB (137864652): actin beta/gamma 1 [K05692]
  ACTN1 (137857534): actinin alpha 1/4 [K05699]
  AFDN (137853987): afadin [K05702]
  SRC (137865566): tyrosine-protein kinase Src [K05704; EC 2.7.10.2]
  ITGB1 (137852167): integrin beta 1 [K05719]
  TIAM1 (137859887): T-lymphoma invasion and metastasis-inducing protein 1 [K05731]
  ARPC5L (137842454): actin related protein 2/3 complex, subunit 5 [K05754]
  ARPC5 (137860750): actin related protein 2/3 complex, subunit 5 [K05754]
  ARPC3 (137841496): actin related protein 2/3 complex, subunit 3 [K05756]
  ARPC1B (137864977): actin related protein 2/3 complex, subunit 1A/1B [K05757]
  ARPC1A (137864978): actin related protein 2/3 complex, subunit 1A/1B [K05757]
  ARPC2 (137858850): actin related protein 2/3 complex, subunit 2 [K05758]
  RDX (137850542): radixin [K05762]
  MSN (137863830): moesin [K05763]
  PRKCI (137861069): atypical protein kinase C iota type [K06069; EC 2.7.11.13]
  CLDN5 (137841138): claudin [K06087]
  137842143: claudin [K06087]
  137842166: claudin [K06087]
  137842263: claudin [K06087]
  137843251: claudin [K06087]
  CLDN19 (137843255): claudin [K06087]
  CLDN25 (137843767): claudin [K06087]
  CLDN17 (137850194): claudin [K06087]
  CLDN12 (137852307): claudin [K06087]
  CLDN10 (137854110): claudin [K06087]
  CLDN20 (137854119): claudin [K06087]
  137856210: claudin [K06087]
  137856211: claudin [K06087]
  CLDN23 (137856375): claudin [K06087]
  CLDN34 (137856863): claudin [K06087]
  CLDN14 (137859366): claudin [K06087]
  137859940: claudin [K06087]
  CLDN1 (137861030): claudin [K06087]
  137861033: claudin [K06087]
  CLDN11 (137861083): claudin [K06087]
  CLDN18 (137861124): claudin [K06087]
  CLDN16 (137861193): claudin [K06087]
  CLDN2 (137863772): claudin [K06087]
  OCLN (137844898): occludin [K06088]
  F11R (137845777): junctional adhesion molecule 1 [K06089]
  PALS1 (137857553): MAGUK p55 subfamily member 5 [K06091]
  PATJ (137860448): InaD-like protein [K06092]
  PARD6G (137850847): partitioning defective protein 6 [K06093]
  PARD6A (137861821): partitioning defective protein 6 [K06093]
  PARD6B (137865666): partitioning defective protein 6 [K06093]
  LLGL2 (137841635): lethal(2) giant larvae protein [K06094]
  LLGL1 (137864961): lethal(2) giant larvae protein [K06094]
  MPDZ (137847741): multiple PDZ domain protein [K06095]
  TJP3 (137845032): tight junction protein 3 [K06097]
  TJP2 (137848444): tight junction protein 2 [K06098]
  YBX3 (137841172): cold shock domain protein A [K06099]
  CGN (137845688): cingulin [K06102]
  AMOTL1 (137849640): angiomotin like [K06104]
  AMOTL2 (137861185): angiomotin like [K06104]
  TJAP1 (137853755): tight junction protein 4 [K06105]
  137850014: cortactin [K06106]
  CTTN (137857726): cortactin [K06106]
  RAB13 (137845470): Ras-related protein Rab-13 [K06109]
  VASP (137846583): vasodilator-stimulated phosphoprotein [K06274]
  137846255: antigen-presenting glycoprotein CD1d-like isoform X1 [K06448]
  JAM2 (137860108): junctional adhesion molecule 2 [K06735]
  JAM3 (137843793): junctional adhesion molecule 3 [K06785]
  IGSF5 (137859118): junctional adhesion molecule 4 [K06786]
  PRKAA1 (137847886): 5'-AMP-activated protein kinase, catalytic alpha subunit [K07198; EC 2.7.11.31]
  PRKAA2 (137860621): 5'-AMP-activated protein kinase, catalytic alpha subunit [K07198; EC 2.7.11.31]
  PRKAB1 (137841179): 5'-AMP-activated protein kinase, regulatory beta subunit [K07199]
  PRKAB2 (137860261): 5'-AMP-activated protein kinase, regulatory beta subunit [K07199]
  PRKAG1 (137846051): 5'-AMP-activated protein kinase, regulatory gamma subunit [K07200]
  PRKAG2 (137852090): 5'-AMP-activated protein kinase, regulatory gamma subunit [K07200]
  PRKAG3 (137858862): 5'-AMP-activated protein kinase, regulatory gamma subunit [K07200]
  STK11 (137844790): serine/threonine-protein kinase 11 [K07298; EC 2.7.11.1]
  137859012: tubulin alpha-4A chain-like [K07374]
  RAB8A (137845062): Ras-related protein Rab-8A [K07901]
  RAB8B (137862976): Ras-related protein Rab-8B [K07902]
  EZR (137854143): ezrin [K08007]
  RAPGEF2 (137856114): Rap guanine nucleotide exchange factor 2 [K08018]
  RAPGEF6 (137864106): Rap guanine nucleotide exchange factor 6 [K08020]
  RUNX1 (137859458): runt-related transcription factor 1 [K08367]
  GATA4 (137854915): GATA-binding protein 4 [K09183]
  HSPA4 (137864367): heat shock 70kDa protein 4 [K09489]
  MYL2 (137841322): myosin regulatory light chain 2 [K10351]
  MYH10 (137841853): myosin heavy chain 9/10/11/14 [K10352]
  MYH9 (137847034): myosin heavy chain 9/10/11/14 [K10352]
  MYH11 (137864713): myosin heavy chain 9/10/11/14 [K10352]
  NEDD4 (137862903): E3 ubiquitin-protein ligase NEDD4 [K10591; EC 2.3.2.26]
  DLG1 (137861443): disks large protein 1 [K12076]
  MYL6 (137845980): myosin light chain 6 [K12751]
  MYL9 (137865270): myosin regulatory light chain 9 [K12755]
  NEDD4L (137846986): E3 ubiquitin-protein ligase NEDD4-like [K13305; EC 2.3.2.26]
  NHERF1 (137841745): sodium/hydrogen exchange regulatory cofactor NHE-RF1 [K13365]
  SCRIB (137848757): protein scribble [K16175]
  NF2 (137841103): merlin [K16684]
  137842079: merlin [K16684]
  AMOT (137863446): angiomotin [K16819]
  ACTR2 (137853342): actin-related protein 2 [K17260]
  137848016: MARVEL domain-containing protein 2-like isoform X1 [K17291]
  ROCK2 (137854764): Rho-associated protein kinase 2 [K17388; EC 2.7.11.39]
  PRKCE (137853853): novel protein kinase C epsilon type [K18050; EC 2.7.11.13]
  ACTR3B (137852103): actin-related protein 3 [K18584]
  ACTR3 (137858908): actin-related protein 3 [K18584]
  PRKCZ (137843401): atypical protein kinase C zeta type [K18952; EC 2.7.11.13]
  WHAMM (137862948): WASP homolog-associated protein with actin, membranes and microtubules [K20479]
  ARHGAP17 (137865155): Rho GTPase-activating protein 17 [K20638]
  ARHGEF18 (137844815): A-kinase anchor protein 18 [K21066]
  DLG3 (137863543): discs large protein 3 [K21098]
  137850648: MARVEL domain-containing protein 3 [K21099]
  MARVELD3 (137861815): MARVEL domain-containing protein 3 [K21099]
  MPP4 (137858395): MAGUK p55 subfamily member 4 [K21109]
  CGNL1 (137863238): cingulin-like protein 1 [K21110]
  EPB41L4B (137850779): band 4.1-like protein 4B [K21111]
  SYNPO (137864094): synaptopodin [K21112]
